MapMan bin: Coenzyme metabolism > chlorophyll metabolism > chlorophyll homeostasis > regulatory factor (BCM)
Species: Gossypium hirsutum
Database: MapMan bin assignment (PLAZA 5.0)
Identifier: 7.13.3.1
Parent bin: Coenzyme metabolism > chlorophyll metabolism > chlorophyll homeostasis

Genes assigned to this bin (2):
- Gohir.A08G156900
- Gohir.D08G177300
